L-histidine biosynthesis in Hallella mizrahii

Class: Amino-acid biosynthesis. Proteins placed by automatic annotation (unreviewed entries).

Sub-pathway: L-histidine from 5-phospho-alpha-D-ribose 1-diphosphate
Step 1 of 9: ATP phosphoribosyltransferase (EC 2.4.2.17). Genes: hisG (FYJ73_12385, A0A7K0KHZ7)
  1-(5-phospho-beta-D-ribosyl)-ATP + diphosphate = 5-phospho-alpha-D-ribose 1-diphosphate + ATP [RHEA:18473]
Step 3 of 9: phosphoribosyl-AMP cyclohydrolase (EC 3.5.4.19); phosphoribosyl-ATP diphosphatase (EC 3.6.1.31). Genes: hisI (FYJ73_01260, A0A7K0KCZ9)
  1-(5-phospho-beta-D-ribosyl)-5'-AMP + H2O = 1-(5-phospho-beta-D-ribosyl)-5-[(5-phospho-beta-D-ribosylamino)methylideneamino]imidazole-4-carboxamide [RHEA:20049]
  1-(5-phospho-beta-D-ribosyl)-ATP + H2O = 1-(5-phospho-beta-D-ribosyl)-5'-AMP + diphosphate + H(+) [RHEA:22828]
Step 4 of 9: 1-(5-phosphoribosyl)-5-[(5-phosphoribosylamino)methylideneamino]imidazole-4-carboxamide isomerase (EC 5.3.1.16). Genes: hisA (FYJ73_01250, A0A7K0KBM9)
  1-(5-phospho-beta-D-ribosyl)-5-[(5-phospho-beta-D-ribosylamino)methylideneamino]imidazole-4-carboxamide = 5-[(5-phospho-1-deoxy-D-ribulos-1-ylimino)methylamino]-1-(5-phospho-beta-D-ribosyl)imidazole-4-carboxamide [RHEA:15469]
Step 5 of 9: imidazole glycerol-phosphate synthase (EC 4.3.2.10). Genes: hisF (FYJ73_01255, A0A7K0KBM5)
  5-[(5-phospho-1-deoxy-D-ribulos-1-ylimino)methylamino]-1-(5-phospho-beta-D-ribosyl)imidazole-4-carboxamide + L-glutamine = D-erythro-1-(imidazol-4-yl)glycerol 3-phosphate + 5-amino-1-(5-phospho-beta-D-ribosyl)imidazole-4-carboxamide + L-glutamate + H(+) [RHEA:24793]
Step 5 of 9: imidazole glycerol-phosphate synthase (EC 4.3.2.10); glutaminase (EC 3.5.1.2). Genes: hisH (FYJ73_01245, A0A7K0KBM0)
  5-[(5-phospho-1-deoxy-D-ribulos-1-ylimino)methylamino]-1-(5-phospho-beta-D-ribosyl)imidazole-4-carboxamide + L-glutamine = D-erythro-1-(imidazol-4-yl)glycerol 3-phosphate + 5-amino-1-(5-phospho-beta-D-ribosyl)imidazole-4-carboxamide + L-glutamate + H(+) [RHEA:24793]
  L-glutamine + H2O = L-glutamate + NH4(+) [RHEA:15889]
Step 6 of 9: imidazoleglycerol-phosphate dehydratase (EC 4.2.1.19); histidinol-phosphatase (EC 3.1.3.15). Genes: hisB (FYJ73_10430, A0A7K0KGM8)
  D-erythro-1-(imidazol-4-yl)glycerol 3-phosphate = 3-(imidazol-4-yl)-2-oxopropyl phosphate + H2O [RHEA:11040]
  L-histidinol phosphate + H2O = L-histidinol + phosphate [RHEA:14465]
Step 7 of 9: histidinol-phosphate transaminase (EC 2.6.1.9). Genes: hisC (FYJ73_12375, A0A7K0KIZ9)
  L-histidinol phosphate + 2-oxoglutarate = 3-(imidazol-4-yl)-2-oxopropyl phosphate + L-glutamate [RHEA:23744]
Step 9 of 9: histidinol dehydrogenase (EC 1.1.1.23). Genes: hisD (FYJ73_12380, A0A7K0KHP2)
  L-histidinol + 2 NAD(+) + H2O = L-histidine + 2 NADH + 3 H(+) [RHEA:20641]
